# Carbapenem biosynthesis - Bacteroides mucinivorans CG01
KEGG pathway bmuc00332
Organism: Bacteroides mucinivorans CG01
Projected from a reference pathway through KEGG orthologs, so not all of it need apply to this organism.
Only part of this genome's gene assignments is listed here.
Class: Metabolism > Biosynthesis of other secondary metabolites

Reactions:
- L-Glutamate => L-Glutamyl 5-phosphate. ATP + L-Glutamate <=> ADP + L-Glutamyl 5-phosphate (R00239, EC 2.7.2.11). Catalysed by glutamate 5-kinase: proB (VCM39_19830).
